L-arginine biosynthesis in Cupriavidus phytorum

Class: Amino-acid biosynthesis. Proteins placed by automatic annotation (unreviewed entries).

Sub-pathway: N(2)-acetyl-L-ornithine from L-glutamate
Step 1 of 4: amino-acid N-acetyltransferase (EC 2.3.1.1). Genes: argA (C7416_102323, A0A2W7R2F0)
  L-glutamate + acetyl-CoA = N-acetyl-L-glutamate + CoA + H(+) [RHEA:24292]
Step 1 of 4: amino-acid N-acetyltransferase (EC 2.3.1.1); glutamate N-acetyltransferase (EC 2.3.1.35). Genes: argJ (C7416_10442, A0A2W7P565)
  L-glutamate + acetyl-CoA = N-acetyl-L-glutamate + CoA + H(+) [RHEA:24292]
  N(2)-acetyl-L-ornithine + L-glutamate = N-acetyl-L-glutamate + L-ornithine [RHEA:15349]
Step 2 of 4: acetylglutamate kinase (EC 2.7.2.8). Genes: argB (C7416_11726, A0A1C3W7W5)
  N-acetyl-L-glutamate + ATP = N-acetyl-L-glutamyl 5-phosphate + ADP [RHEA:14629]
Step 3 of 4: N-acetyl-gamma-glutamyl-phosphate reductase (EC 1.2.1.38). Genes: argC (C7416_11739, A0A2W7NM76), argC (C7416_106215, A0A2W7P1U6)
  N-acetyl-L-glutamate 5-semialdehyde + phosphate + NADP(+) = N-acetyl-L-glutamyl 5-phosphate + NADPH + H(+) [RHEA:21588]
Step 4 of 4: acetylornithine transaminase (EC 2.6.1.11). Genes: argD (C7416_104268, A0A2W7PRK5)
  N(2)-acetyl-L-ornithine + 2-oxoglutarate = N-acetyl-L-glutamate 5-semialdehyde + L-glutamate [RHEA:18049]

Sub-pathway: carbamoyl phosphate from bicarbonate
Step 1 of 1: carbamoyl-phosphate synthase (glutamine-hydrolyzing) (EC 6.3.5.5). Genes: carA (C7416_102154, A0A1C3ULP5)
  hydrogencarbonate + L-glutamine + 2 ATP + H2O = carbamoyl phosphate + L-glutamate + 2 ADP + phosphate + 2 H(+) [RHEA:18633]
  L-glutamine + H2O = L-glutamate + NH4(+) [RHEA:15889]
Step 1 of 1: carbamoyl-phosphate synthase (glutamine-hydrolyzing) (EC 6.3.5.5); carbamoyl-phosphate synthase (ammonia) (EC 6.3.4.16). Genes: carB (C7416_102156, A0A2W7P9U6)
  hydrogencarbonate + L-glutamine + 2 ATP + H2O = carbamoyl phosphate + L-glutamate + 2 ADP + phosphate + 2 H(+) [RHEA:18633]
  hydrogencarbonate + NH4(+) + 2 ATP = carbamoyl phosphate + 2 ADP + phosphate + 2 H(+) [RHEA:18029]

Sub-pathway: L-arginine from L-ornithine and carbamoyl phosphate
Step 1 of 3: ornithine carbamoyltransferase (EC 2.1.3.3). Genes: C7416_104230 (A0A2W7PAH3)
  carbamoyl phosphate + L-ornithine = L-citrulline + phosphate + H(+) [RHEA:19513]
Step 2 of 3: argininosuccinate synthase (EC 6.3.4.5). Genes: argG (C7416_10954, A0A2W7QM67)
  L-citrulline + L-aspartate + ATP = 2-(N(omega)-L-arginino)succinate + AMP + diphosphate + H(+) [RHEA:10932]
Step 3 of 3: argininosuccinate lyase (EC 4.3.2.1). Genes: argH (C7416_10691, A0A2W7PGM4), argH (C7416_104369, A0A2W7PRW9)
  2-(N(omega)-L-arginino)succinate = fumarate + L-arginine [RHEA:24020]
